# Pyrimidine metabolism - Jejuibacter calystegiae
KEGG pathway izh00240
Organism: Jejuibacter calystegiae (Prokaryotes > Bacteria > Enterobacteria > Jejuibacter)
Derived from the reference map by orthology, which does not show that the pathway is active here.
Class: Metabolism > Nucleotide metabolism

[De novo pyrimidine biosynthesis, glutamine (+ PRPP) => UMP (module M00051, complete in this genome)]
1) L-Glutamine => Carbamoyl phosphate. 2 ATP + L-Glutamine + HCO3- + H2O <=> 2 ADP + Orthophosphate + L-Glutamate + Carbamoyl phosphate (R00575, EC 6.3.5.5). Catalysed by carbamoyl-phosphate synthase large subunit: carB (FEM41_09285); carbamoyl-phosphate synthase small subunit: carA (FEM41_09280).
2) Carbamoyl phosphate => N-Carbamoyl-L-aspartate. Carbamoyl phosphate + L-Aspartate <=> Orthophosphate + N-Carbamoyl-L-aspartate (R01397, EC 2.1.3.2). Catalysed by aspartate carbamoyltransferase catalytic subunit: pyrB (FEM41_02605); aspartate carbamoyltransferase regulatory subunit: pyrI (FEM41_02610).
3) N-Carbamoyl-L-aspartate <=> (S)-Dihydroorotate. (S)-Dihydroorotate + H2O <=> N-Carbamoyl-L-aspartate (R01993, EC 3.5.2.3). Catalysed by dihydroorotase: FEM41_08240, pyrC (FEM41_15440).
4) (S)-Dihydroorotate <=> Orotate. (S)-Dihydroorotate + Quinone <=> Orotate + Hydroquinone (R01868, EC 1.3.5.2). Catalysed by dihydroorotate dehydrogenase: pyrD (FEM41_14520).
5) Orotate + 5-Phospho-alpha-D-ribose 1-diphosphate <=> Orotidine 5'-phosphate. Orotidine 5'-phosphate + Diphosphate <=> Orotate + 5-Phospho-alpha-D-ribose 1-diphosphate (R01870, EC 2.4.2.10). Catalysed by orotate phosphoribosyltransferase: pyrE (FEM41_06000).
6) Orotidine 5'-phosphate => UMP. Orotidine 5'-phosphate <=> UMP + CO2 (R00965, EC 4.1.1.23). Catalysed by orotidine-5'-phosphate decarboxylase: pyrF (FEM41_18895).

[Pyrimidine deoxyribonucleotide biosynthesis, UDP => dTTP (module M00938, complete in this genome)]
1) UDP => dUDP. dUDP + Thioredoxin disulfide + H2O <=> Thioredoxin + UDP (R02018, EC 1.17.4.1). Catalysed by ribonucleoside-diphosphate reductase alpha chain: nrdA (FEM41_22150), nrdE (FEM41_24235); ribonucleoside-diphosphate reductase beta chain: nrdB (FEM41_22155), nrdF (FEM41_24240).
2) dUDP <=> dUTP. ATP + dUDP <=> ADP + dUTP (R02331, EC 2.7.4.6). Catalysed by nucleoside-diphosphate kinase: FEM41_23440.
3) dUTP => dUMP. dUTP + H2O <=> dUMP + Diphosphate (R02100, EC 3.6.1.23). Catalysed by dUTP diphosphatase: FEM41_06025.
4) dUMP => dTMP. dUMP + 5,10-Methylenetetrahydrofolate <=> Dihydrofolate + dTMP (R02101, EC 2.1.1.45). Catalysed by thymidylate synthase: thyA (FEM41_00475).
5) dTMP => dTDP. ATP + dTMP <=> ADP + dTDP (R02094, EC 2.7.4.9). Catalysed by dTMP kinase: FEM41_15540.
6) dTDP <=> dTTP. ATP + dTDP <=> ADP + dTTP (R02093, EC 2.7.4.6). Catalysed by nucleoside-diphosphate kinase: FEM41_23440.

[Pyrimidine ribonucleotide biosynthesis, UMP => UDP/UTP,CDP/CTP (module M00052, complete in this genome)]
1) UMP <=> UDP. ATP + UMP <=> ADP + UDP (R00158, EC 2.7.4.22). Catalysed by uridylate kinase: pyrH (FEM41_10010).
2) UDP <=> UTP. ATP + UDP <=> ADP + UTP (R00156, EC 2.7.4.6). Catalysed by nucleoside-diphosphate kinase: FEM41_23440.
3) UTP => CTP. ATP + UTP + Ammonia <=> ADP + Orthophosphate + CTP (R00571, EC 6.3.4.2). Catalysed by CTP synthase: pyrG (FEM41_00255). Alternatively: ATP + UTP + L-Glutamine + H2O <=> ADP + Orthophosphate + CTP + L-Glutamate (R00573, EC 6.3.4.2). Catalysed by CTP synthase: pyrG.
4) CTP <=> CDP. ATP + CDP <=> ADP + CTP (R00570, EC 2.7.4.6). Catalysed by nucleoside-diphosphate kinase: FEM41_23440.

[Pyrimidine degradation, uracil => 3-hydroxypropanoate (module M00939, complete in this genome)]
1) Uracil => (Z)-3-Ureidoacrylate peracid. Uracil + Reduced FMN + Oxygen <=> (Z)-3-Ureidoacrylate peracid + FMN (R09936, EC 1.14.99.46). Catalysed by pyrimidine oxygenase: rutA (FEM41_12165); flavin reductase: FEM41_10710, FEM41_12140.
2) (Z)-3-Ureidoacrylate peracid => (Z)-3-Peroxyaminoacrylate. (Z)-3-Ureidoacrylate peracid + H2O <=> (Z)-3-Peroxyaminoacrylate + Carbamate (R09947, EC 3.5.1.110). Catalysed by ureidoacrylate peracid hydrolase: rutB (FEM41_12160).
3) (Z)-3-Peroxyaminoacrylate <=> Aminoacrylate (R09982). Catalysed by aminoacrylate peracid reductase: rutC (FEM41_12155).
4) Aminoacrylate => 3-Oxopropanoate. Aminoacrylate + H2O <=> 3-Oxopropanoate + Ammonia (R09983, EC 3.5.1.-). Catalysed by aminoacrylate hydrolase: rutD (FEM41_12150).
5) 3-Oxopropanoate => 3-Hydroxypropanoate. 3-Hydroxypropanoate + NADP+ <=> 3-Oxopropanoate + NADPH + H+ (R09289, EC 1.1.1.-). Catalysed by 3-hydroxypropanoate dehydrogenase: FEM41_12145; 3-hydroxy acid dehydrogenase / malonic semialdehyde reductase: ydfG (FEM41_17040).

[Deoxyribonucleotide biosynthesis, ADP/GDP/CDP/UDP => dATP/dGTP/dCTP/dUTP (module M00053, complete in this genome)]
1) ADP => dADP. dADP + Thioredoxin disulfide + H2O <=> Thioredoxin + ADP (R02017, EC 1.17.4.1). Catalysed by ribonucleoside-diphosphate reductase alpha chain: nrdA, nrdE; ribonucleoside-diphosphate reductase beta chain: nrdB, nrdF.
2) dADP => dATP. ATP + dADP <=> ADP + dATP (R01137, EC 2.7.4.6). Catalysed by nucleoside-diphosphate kinase: FEM41_23440.
3) New starting compound: GDP => dGDP. dGDP + Thioredoxin disulfide + H2O <=> GDP + Thioredoxin (R02019, EC 1.17.4.1). Catalysed by ribonucleoside-diphosphate reductase alpha chain: nrdA, nrdE; ribonucleoside-diphosphate reductase beta chain: nrdB, nrdF.
4) dGDP => dGTP. ATP + dGDP <=> ADP + dGTP (R01857, EC 2.7.4.6). Catalysed by nucleoside-diphosphate kinase: FEM41_23440.
5) New starting compound: CDP => dCDP. dCDP + Thioredoxin disulfide + H2O <=> Thioredoxin + CDP (R02024, EC 1.17.4.1). Catalysed by ribonucleoside-diphosphate reductase alpha chain: nrdA, nrdE; ribonucleoside-diphosphate reductase beta chain: nrdB, nrdF.
6) dCDP <=> dCTP. ATP + dCDP <=> ADP + dCTP (R02326, EC 2.7.4.6). Catalysed by nucleoside-diphosphate kinase: FEM41_23440.
7) New starting compound: UDP => dUDP. Reaction R02018 (nrdA, nrdE, nrdB, nrdF), as in step 1 of module M00938.
8) dUDP <=> dUTP. Reaction R02331 (FEM41_23440), as in step 2 of module M00938.

[Pyrimidine degradation, uracil => beta-alanine, thymine => 3-aminoisobutanoate (module M00046, partly present)]
1) Uracil <=> 5,6-Dihydrouracil. Reaction R00978 or R00977. No gene is listed for this step.
2) 5,6-Dihydrouracil <=> 3-Ureidopropionate. 5,6-Dihydrouracil + H2O <=> 3-Ureidopropionate (R02269, EC 3.5.2.2). Catalysed by dihydropyrimidinase: hydA (FEM41_07445), FEM41_16020.
3) 3-Ureidopropionate => beta-Alanine. 3-Ureidopropionate + H2O <=> beta-Alanine + CO2 + Ammonia (R00905, EC 3.5.1.6). Catalysed by beta-ureidopropionase / N-carbamoyl-L-amino-acid hydrolase: FEM41_23450.
4) New starting compound: Thymine <=> (R)-5,6-Dihydrothymine. Reaction R01415 or R11026. No gene is listed for this step.
5) (R)-5,6-Dihydrothymine <=> (R)-3-Ureidoisobutyrate. (R)-5,6-Dihydrothymine + H2O <=> (R)-3-Ureidoisobutyrate (R03055, EC 3.5.2.2). Catalysed by dihydropyrimidinase: hydA, FEM41_16020.
6) (R)-3-Ureidoisobutyrate => (R)-3-Amino-2-methylpropanoate. (R)-3-Ureidoisobutyrate + H2O <=> (R)-3-Amino-2-methylpropanoate + CO2 + Ammonia (R04666, EC 3.5.1.6). Catalysed by beta-ureidopropionase / N-carbamoyl-L-amino-acid hydrolase: FEM41_23450.

[Further reactions]
Uracil => UMP. UMP + Diphosphate <=> Uracil + 5-Phospho-alpha-D-ribose 1-diphosphate (R00966, EC 2.4.2.9). Catalysed by uracil phosphoribosyltransferase: FEM41_23240.
UMP => Uridine. UMP + H2O <=> Uridine + Orthophosphate (R00963, EC 3.1.3.5, 3.1.3.-). Catalysed by 5'-nucleotidase: FEM41_13245; 5'/3'-nucleotidase: surE (FEM41_00115); pyrimidine 5'-nucleotidase: FEM41_09005; 5'-nucleotidase / UDP-sugar diphosphatase: FEM41_11300.
Uridine => UMP. ATP + Uridine <=> ADP + UMP (R00964, EC 2.7.1.48). Catalysed by uridine kinase: FEM41_21630.
UMP => Uracil. UMP + H2O <=> Uracil + D-Ribose 5-phosphate (R12955, EC 3.2.2.10). Catalysed by pyrimidine/purine-5'-nucleotide nucleosidase: FEM41_00345.
Uridine => UMP. UTP + Uridine <=> UDP + UMP (R00967). Catalysed by uridine kinase: FEM41_21630.
Uridine => UMP. GTP + Uridine <=> GDP + UMP (R00968, EC 2.7.1.48). Catalysed by uridine kinase: FEM41_21630.
Uridine => UMP. ITP + Uridine <=> IDP + UMP (R00970). Catalysed by uridine kinase: FEM41_21630.
Uridine => Uracil. Uridine + H2O <=> Uracil + D-Ribose (R01080, EC 3.2.2.3, 3.2.2.8). Catalysed by non-specific riboncleoside hydrolase: rihC (FEM41_09265).
Uridine <=> Uracil. Uridine + Orthophosphate <=> Uracil + alpha-D-Ribose 1-phosphate (R01876, EC 2.4.2.2, 2.4.2.3). Catalysed by uridine phosphorylase: FEM41_06765; purine/pyrimidine-nucleoside phosphorylase: ppnP (FEM41_24260).
Uridine => UMP. dGTP + Uridine <=> dGDP + UMP (R01880). Catalysed by uridine kinase: FEM41_21630.
Uridine => UMP. dTTP + Uridine <=> dTDP + UMP (R02097). Catalysed by uridine kinase: FEM41_21630.
Uridine => UMP. dCTP + Uridine <=> dCDP + UMP (R02327). Catalysed by uridine kinase: FEM41_21630.
Uridine => UMP. dUTP + Uridine <=> dUDP + UMP (R02332). Catalysed by uridine kinase: FEM41_21630.
dUMP => dUDP. ATP + dUMP <=> ADP + dUDP (R02098, EC 2.7.4.9). Catalysed by dTMP kinase: FEM41_15540.
dUMP => Deoxyuridine. dUMP + H2O <=> Deoxyuridine + Orthophosphate (R02102, EC 3.1.3.5, 3.1.3.89, 3.1.3.-). Catalysed by 5'-nucleotidase: FEM41_13245; 5'/3'-nucleotidase: surE; 5'-deoxynucleotidase: FEM41_22350; pyrimidine 5'-nucleotidase: FEM41_09005; 5'-nucleotidase / UDP-sugar diphosphatase: FEM41_11300.
Deoxyuridine => dUMP. ATP + Deoxyuridine <=> ADP + dUMP (R02099, EC 2.7.1.21). Catalysed by thymidine kinase: FEM41_19130.
Deoxyuridine <=> Uracil. Deoxyuridine + Orthophosphate <=> Uracil + 2-Deoxy-D-ribose 1-phosphate (R02484, EC 2.4.2.3, 2.4.2.4). Catalysed by uridine phosphorylase: FEM41_06765; thymidine phosphorylase: deoA (FEM41_09045).
dTMP => Thymidine. dTMP + H2O <=> Thymidine + Orthophosphate (R01569, EC 3.1.3.5, 3.1.3.89, 3.1.3.-). Catalysed by 5'-nucleotidase: FEM41_13245; 5'/3'-nucleotidase: surE; 5'-deoxynucleotidase: FEM41_22350; pyrimidine 5'-nucleotidase: FEM41_09005; 5'-nucleotidase / UDP-sugar diphosphatase: FEM41_11300.
Thymidine => dTMP. ATP + Thymidine <=> ADP + dTMP (R01567, EC 2.7.1.21). Catalysed by thymidine kinase: FEM41_19130.
dTMP => Thymine. dTMP + H2O <=> Thymine + 2-Deoxy-D-ribose 1-phosphate (R12956, EC 3.2.2.10). Catalysed by pyrimidine/purine-5'-nucleotide nucleosidase: FEM41_00345.
Thymidine <=> Thymine + 2-Deoxy-D-ribose 1-phosphate. Thymidine + Orthophosphate <=> Thymine + 2-Deoxy-D-ribose 1-phosphate (R01570, EC 2.4.2.2, 2.4.2.4). Catalysed by thymidine phosphorylase: deoA; purine/pyrimidine-nucleoside phosphorylase: ppnP.
dTTP => dTMP. dTTP + H2O <=> dTMP + Diphosphate (R11323, EC 3.6.1.9, 3.6.1.-). Catalysed by nucleoside triphosphate diphosphatase: mazG (FEM41_00260); nucleoside triphosphate pyrophosphatase: FEM41_03050.
Ureidoacrylate => Aminoacrylate + Carbamate. Ureidoacrylate + H2O <=> Aminoacrylate + Carbamate (R09980, EC 3.5.1.110). Catalysed by ureidoacrylate peracid hydrolase: rutB.
UTP => UMP. UTP + H2O <=> UMP + Diphosphate (R00662, EC 3.6.1.9, 3.6.1.-). Catalysed by nucleoside triphosphate diphosphatase: mazG; nucleoside triphosphate pyrophosphatase: FEM41_03050; UTP pyrophosphatase: FEM41_02470.
UTP => dUTP. UTP + Formate <=> dUTP + CO2 + H2O (R11635, EC 1.1.98.6). Catalysed by ribonucleoside-triphosphate reductase (formate): nrdD (FEM41_02635).
CTP => CMP. CTP + H2O <=> CMP + Diphosphate (R00515, EC 3.6.1.65, 3.6.1.9, 3.6.1.-). Catalysed by nucleoside triphosphate diphosphatase: mazG; nucleoside triphosphate pyrophosphatase: FEM41_03050; (d)CTP diphosphatase: FEM41_15975.
CMP => Cytosine. CMP + H2O <=> Cytosine + D-Ribose 5-phosphate (R00510, EC 3.2.2.10). Catalysed by pyrimidine/purine-5'-nucleotide nucleosidase: FEM41_00345.
Cytosine => Uracil. Cytosine + H2O <=> Uracil + Ammonia (R00974, EC 3.5.4.1). Catalysed by cytosine/creatinine deaminase: codA (FEM41_08790).
Cytosine <=> Cytidine. Cytidine + Orthophosphate <=> Cytosine + alpha-D-Ribose 1-phosphate (R02296, EC 2.4.2.2). Catalysed by purine/pyrimidine-nucleoside phosphorylase: ppnP.
Cytidine => CMP. ATP + Cytidine <=> ADP + CMP (R00513, EC 2.7.1.48). Catalysed by uridine kinase: FEM41_21630.
CMP => Cytidine. CMP + H2O <=> Cytidine + Orthophosphate (R00511, EC 3.1.3.5, 3.1.3.-). Catalysed by 5'-nucleotidase: FEM41_13245; 5'/3'-nucleotidase: surE; pyrimidine 5'-nucleotidase: FEM41_09005; 5'-nucleotidase / UDP-sugar diphosphatase: FEM41_11300.
Cytidine => CMP. UTP + Cytidine <=> UDP + CMP (R00516). Catalysed by uridine kinase: FEM41_21630.
CMP <=> CDP. ATP + CMP <=> ADP + CDP (R00512, EC 2.7.4.25). Catalysed by CMP/dCMP kinase: FEM41_14375.
dCTP => dCMP. dCTP + H2O <=> dCMP + Diphosphate (R01668, EC 3.6.1.65). Catalysed by (d)CTP diphosphatase: FEM41_15975.
dCMP => Deoxycytidine. dCMP + H2O <=> Deoxycytidine + Orthophosphate (R01664, EC 3.1.3.5, 3.1.3.89, 3.1.3.-). Catalysed by 5'-nucleotidase: FEM41_13245; 5'/3'-nucleotidase: surE; 5'-deoxynucleotidase: FEM41_22350; pyrimidine 5'-nucleotidase: FEM41_09005; 5'-nucleotidase / UDP-sugar diphosphatase: FEM41_11300.
dCMP <=> dCDP. ATP + dCMP <=> ADP + dCDP (R01665, EC 2.7.4.25). Catalysed by CMP/dCMP kinase: FEM41_14375.
2'-Deoxy-5-hydroxymethylcytidine-5'-diphosphate => 2'-Deoxy-5-hydroxymethylcytidine-5'-triphosphate. 2'-Deoxy-5-hydroxymethylcytidine-5'-diphosphate + ATP <=> 2'-Deoxy-5-hydroxymethylcytidine-5'-triphosphate + ADP (R00139, EC 2.7.4.6). Catalysed by nucleoside-diphosphate kinase: FEM41_23440.
Deoxycytidine => Deoxyuridine. Deoxycytidine + H2O <=> Deoxyuridine + Ammonia (R02485, EC 3.5.4.5). Catalysed by cytidine deaminase: cdd (FEM41_21885).
dCTP => dUTP. dCTP + H2O <=> dUTP + Ammonia (R02325, EC 3.5.4.13). Catalysed by dCTP deaminase: FEM41_21625.
Cytidine => CMP. GTP + Cytidine <=> GDP + CMP (R00517, EC 2.7.1.48). Catalysed by uridine kinase: FEM41_21630.
Cytidine => CMP. dATP + Cytidine <=> dADP + CMP (R01548). Catalysed by uridine kinase: FEM41_21630.
Cytidine => Uridine. Cytidine + H2O <=> Uridine + Ammonia (R01878, EC 3.5.4.5). Catalysed by cytidine deaminase: cdd.
Cytidine => CMP. dGTP + Cytidine <=> dGDP + CMP (R02091). Catalysed by uridine kinase: FEM41_21630.
Cytidine => Cytosine. Cytidine + H2O <=> Cytosine + D-Ribose (R02137, EC 3.2.2.8). Catalysed by non-specific riboncleoside hydrolase: rihC.
Cytidine => CMP. dCTP + Cytidine <=> dCDP + CMP (R02371). Catalysed by uridine kinase: FEM41_21630.
Cytidine => CMP. dUTP + Cytidine <=> dUDP + CMP (R02372). Catalysed by uridine kinase: FEM41_21630.
CTP => dCTP. CTP + Formate <=> dCTP + CO2 + H2O (R11636, EC 1.1.98.6). Catalysed by ribonucleoside-triphosphate reductase (formate): nrdD.
5-Methylcytosine => Thymine. 5-Methylcytosine + H2O <=> Thymine + Ammonia (R01411, EC 3.5.4.1). Catalysed by cytosine/creatinine deaminase: codA.
2',3'-Cyclic UMP => 3'-UMP. 2',3'-Cyclic UMP + H2O <=> 3'-UMP (R03538, EC 3.1.4.16). Catalysed by 2',3'-cyclic-nucleotide 2'-phosphodiesterase / 3'-nucleotidase: FEM41_08020.
3'-UMP => Uridine. 3'-UMP + H2O <=> Uridine + Orthophosphate (R01877, EC 3.1.3.6). Catalysed by 2',3'-cyclic-nucleotide 2'-phosphodiesterase / 3'-nucleotidase: FEM41_08020; 5'/3'-nucleotidase: surE.
2',3'-Cyclic CMP => 3'-CMP. 2',3'-Cyclic CMP + H2O <=> 3'-CMP (R03929, EC 3.1.4.16). Catalysed by 2',3'-cyclic-nucleotide 2'-phosphodiesterase / 3'-nucleotidase: FEM41_08020.
3'-CMP => Cytidine. 3'-CMP + H2O <=> Cytidine + Orthophosphate (R02370, EC 3.1.3.6). Catalysed by 2',3'-cyclic-nucleotide 2'-phosphodiesterase / 3'-nucleotidase: FEM41_08020; 5'/3'-nucleotidase: surE.

[Modules complete in this genome]
De novo pyrimidine biosynthesis, glutamine (+ PRPP) => UMP (M00051)
Pyrimidine ribonucleotide biosynthesis, UMP => UDP/UTP,CDP/CTP (M00052)
Deoxyribonucleotide biosynthesis, ADP/GDP/CDP/UDP => dATP/dGTP/dCTP/dUTP (M00053)
Pyrimidine deoxyribonucleotide biosynthesis, UDP => dTTP (M00938)
Pyrimidine degradation, uracil => 3-hydroxypropanoate (M00939)
